# Protein modification > methylation > type-II arginine N-methyltransferase (PRMT7)

Organism: Lolium perenne
Source: MapMan bin assignment (PLAZA 5.0)

Genes assigned to this bin (1):
- V3.Lp_chr7_0.1G104

Identifier: 18.10.3
Parent bin: Protein modification > methylation
